Pathway: Pyruvate metabolism - Citrus sinensis (Valencia orange)
KEGG pathway cit00620
Organism: Citrus sinensis (Valencia orange) (Eukaryotes > Plants > Eudicots > Rue family)
The steps and any description are KEGG's general ones. This genome's genes are matched to them by orthology.
Class: Metabolism > Carbohydrate metabolism

C4-dicarboxylic acid cycle, NADP - malic enzyme type (module M00172, complete in this genome)
(1) Phosphoenolpyruvate => Oxaloacetate. Orthophosphate + Oxaloacetate <=> H2O + Phosphoenolpyruvate + CO2 (R00345, EC 4.1.1.31). Catalysed by phosphoenolpyruvate carboxylase: 102607204, 102608170, 102616036.
(2) Oxaloacetate <=> (S)-Malate. (S)-Malate + NADP+ <=> Oxaloacetate + NADPH + H+ (R00343, EC 1.1.1.82). Catalysed by malate dehydrogenase (NADP+): 102622984.
(3) (S)-Malate <=> Pyruvate + CO2. (S)-Malate + NADP+ <=> Pyruvate + CO2 + NADPH + H+ (R00216, EC 1.1.1.40). Catalysed by malate dehydrogenase (oxaloacetate-decarboxylating)(NADP+): 102577988, 102622357, 102626397.
(4) Pyruvate <=> Phosphoenolpyruvate. ATP + Pyruvate + Orthophosphate <=> AMP + Phosphoenolpyruvate + Diphosphate (R00206, EC 2.7.9.1). Catalysed by pyruvate, orthophosphate dikinase: 102627315.

Pyruvate oxidation, pyruvate => acetyl-CoA (module M00307, complete in this genome)
(1) Pyruvate + Thiamin diphosphate => 2-(alpha-Hydroxyethyl)thiamine diphosphate. Pyruvate + Thiamin diphosphate <=> 2-(alpha-Hydroxyethyl)thiamine diphosphate + CO2 (R00014, EC 1.2.4.1). Catalysed by pyruvate dehydrogenase E1 component subunit alpha: 102613187, 102622026; pyruvate dehydrogenase E1 component subunit beta: 102608638, 102610434.
(2) 2-(alpha-Hydroxyethyl)thiamine diphosphate + Enzyme N6-(lipoyl)lysine <=> [Dihydrolipoyllysine-residue acetyltransferase] S-acetyldihydrolipoyllysine + Thiamin diphosphate (R03270, EC 1.2.4.1). Catalysed by pyruvate dehydrogenase E1 component subunit alpha: 102613187, 102622026; pyruvate dehydrogenase E1 component subunit beta: 102608638, 102610434.
(3) [Dihydrolipoyllysine-residue acetyltransferase] S-acetyldihydrolipoyllysine <=> Acetyl-CoA + Enzyme N6-(dihydrolipoyl)lysine. Acetyl-CoA + Enzyme N6-(dihydrolipoyl)lysine <=> CoA + [Dihydrolipoyllysine-residue acetyltransferase] S-acetyldihydrolipoyllysine (R02569, EC 2.3.1.12). Catalysed by pyruvate dehydrogenase E2 component (dihydrolipoyllysine-residue acetyltransferase): 102607666, 102609118, 102619741, 102627250, 102629198.
  Alternative to steps 1-3: Pyruvate => Acetyl-CoA. Pyruvate + CoA + NAD+ <=> Acetyl-CoA + CO2 + NADH + H+ (R00209, EC 1.2.1.104). Catalysed by pyruvate dehydrogenase E1 component subunit alpha: 102613187, 102622026; pyruvate dehydrogenase E1 component subunit beta: 102608638, 102610434; dihydrolipoyl dehydrogenase: 102624649, 102627107; pyruvate dehydrogenase E2 component (dihydrolipoyllysine-residue acetyltransferase): 102607666, 102609118, 102619741, 102627250, 102629198.
(4) Enzyme N6-(dihydrolipoyl)lysine <=> Enzyme N6-(lipoyl)lysine. Enzyme N6-(dihydrolipoyl)lysine + NAD+ <=> Enzyme N6-(lipoyl)lysine + NADH + H+ (R07618, EC 1.8.1.4). Catalysed by dihydrolipoyl dehydrogenase: 102624649, 102627107.

Further reactions
  Oxaloacetate <=> (S)-Malate. (S)-Malate + NAD+ <=> Oxaloacetate + NADH + H+ (R00342, EC 1.1.1.37). Catalysed by malate dehydrogenase: 102577998, 102615934; malate dehydrogenase: 102608370, 102617795, 102622394, 102628532.
  Phosphoenolpyruvate => Pyruvate. ATP + Pyruvate <=> ADP + Phosphoenolpyruvate (R00200, EC 2.7.1.40). Catalysed by pyruvate kinase: 102578009, 102606913, 102609200, 102611699, 102612172, 102618099, 102619606, 102620014, 102623503, 102627385, 102627705.
  Acetyl phosphate => Acetate. Acetyl phosphate + H2O <=> Acetate + Orthophosphate (R00317, EC 3.6.1.7). Catalysed by acylphosphatase: 102608702.
  Acetate <=> Acetyl adenylate. ATP + Acetate <=> Diphosphate + Acetyl adenylate (R00316, EC 6.2.1.1). Catalysed by acetyl-CoA synthetase: 102615660; acetate/butyrate---CoA ligase: 102626351, 102626647, 102626941.
  Acetyl adenylate <=> Acetyl-CoA. Acetyl adenylate + CoA <=> AMP + Acetyl-CoA (R00236, EC 6.2.1.1). Catalysed by acetyl-CoA synthetase: 102615660; acetate/butyrate---CoA ligase: 102626351, 102626647, 102626941.
  Acetyl-CoA => Acetoacetyl-CoA. 2 Acetyl-CoA <=> CoA + Acetoacetyl-CoA (R00238, EC 2.3.1.9). Catalysed by acetyl-CoA C-acetyltransferase: 102608468, 102612024.
  Acetyl-CoA => (S)-Malate. (S)-Malate + CoA <=> Acetyl-CoA + H2O + Glyoxylate (R00472, EC 2.3.3.9). Catalysed by malate synthase: 102626401.
  (S)-Malate <=> Pyruvate. (S)-Malate + NAD+ <=> Pyruvate + CO2 + NADH + H+ (R00214, EC 1.1.1.39). Catalysed by malate dehydrogenase (decarboxylating): 102578068, 102613192, 127901471.
  Acetyl-CoA => Malonyl-CoA. ATP + Acetyl-CoA + HCO3- <=> ADP + Orthophosphate + Malonyl-CoA (R00742, EC 6.4.1.2). Catalysed by acetyl-CoA carboxylase, biotin carboxylase subunit: 102621103; acetyl-CoA carboxylase carboxyl transferase subunit alpha: 102608822; acetyl-CoA carboxylase carboxyl transferase subunit beta: accD (4271214); acetyl-CoA carboxylase biotin carboxyl carrier protein: 102627568, 102628343; acetyl-CoA carboxylase / biotin carboxylase 1: 102618682.
  Acetyl-CoA => alpha-Isopropylmalate. alpha-Isopropylmalate + CoA <=> Acetyl-CoA + 3-Methyl-2-oxobutanoic acid + H2O (R01213, EC 2.3.3.13). Catalysed by 2-isopropylmalate synthase: 102620455.
  (R)-Lactate => Pyruvate. (R)-Lactate + 2 Ferricytochrome c <=> Pyruvate + 2 Ferrocytochrome c + 2 H+ (R00197, EC 1.1.2.4). Catalysed by D-lactate dehydrogenase (cytochrome): 102617204.
  Oxaloacetate <=> Phosphoenolpyruvate. ATP + Oxaloacetate <=> ADP + Phosphoenolpyruvate + CO2 (R00341, EC 4.1.1.49). Catalysed by phosphoenolpyruvate carboxykinase (ATP): 102623813, 102629129.
  Phosphoenolpyruvate => Pyruvate. Nucleoside triphosphate + Pyruvate <=> NDP + Phosphoenolpyruvate (R02320, EC 2.7.1.40). Catalysed by pyruvate kinase: 102578009, 102606913, 102609200, 102611699, 102612172, 102618099, 102619606, 102620014, 102623503, 102627385, 102627705.
  (S)-Malate <=> Fumarate. (S)-Malate <=> Fumarate + H2O (R01082, EC 4.2.1.2). Catalysed by fumarate hydratase, class II: 102617393.
  (S)-Lactate <=> Pyruvate. (S)-Lactate + NAD+ <=> Pyruvate + NADH + H+ (R00703, EC 1.1.1.27). Catalysed by L-lactate dehydrogenase: 102614633.
  Ethanol <=> Acetaldehyde. Ethanol + NADP+ <=> Acetaldehyde + NADPH + H+ (R00746, EC 1.1.1.2). Catalysed by alcohol dehydrogenase (NADP+): 102606883, 102617169, 102617839, 102618598, 102618972, 102619186.
  Acetaldehyde <=> Acetate. Acetaldehyde + NAD+ + H2O <=> Acetate + NADH + H+ (R00710, EC 1.2.1.3). Catalysed by aldehyde dehydrogenase (NAD+): 102608060, 102611460, 102613074, 102615535, 102620499, 102624275, 102627492; aldehyde dehydrogenase family 7 member A1: 102620491.
  Ethanol <=> Acetaldehyde. Ethanol + NAD+ <=> Acetaldehyde + NADH + H+ (R00754, EC 1.1.1.1). Catalysed by alcohol dehydrogenase: 102625728; S-(hydroxymethyl)glutathione dehydrogenase / alcohol dehydrogenase: 102620534, 102621551, 102623145, 102628355, 102629862, 102630329, 112498952; alcohol dehydrogenase class-P: 102616565, 102616862, 102618125, 102623839, 102625728.
  (R)-S-Lactoylglutathione => (R)-Lactate. (R)-S-Lactoylglutathione + H2O <=> Glutathione + (R)-Lactate (R01736, EC 3.1.2.6). Catalysed by hydroxyacylglutathione hydrolase: 102608429, 102626039.
  Methylglyoxal => (R)-Lactate. (R)-Lactate <=> Methylglyoxal + H2O (R09796, EC 4.2.1.130). Catalysed by D-lactate dehydratase: 102624325.
  (R)-S-Lactoylglutathione <=> Methylglyoxal. (R)-S-Lactoylglutathione <=> Glutathione + Methylglyoxal (R02530, EC 4.4.1.5). Catalysed by lactoylglutathione lyase: 102607940, 102608847, 102613371, 102626646, 102626939.

Compounds on the reference map, across all species
Pyruvate; Acetyl-CoA; Acetate; Oxaloacetate; Succinate; Formate; Thiamin diphosphate; Phosphoenolpyruvate; Malonyl-CoA; Acetaldehyde; Fumarate; (S)-Malate; (S)-Lactate; Acetyl phosphate; (R)-Lactate; Acetoacetyl-CoA; (S)-Lactaldehyde; Ethanol; Methylglyoxal; (R)-Lactaldehyde; (R)-2-Hydroxybutane-1,2,4-tricarboxylate; (R)-2-Ethylmalate; alpha-Isopropylmalate; Acetylenedicarboxylate; (R)-S-Lactoylglutathione; 2-Hydroxyethylenedicarboxylate; 2-(alpha-Hydroxyethyl)thiamine diphosphate; Acetyl adenylate; 2-Propylmalate; Enzyme N6-(lipoyl)lysine; Enzyme N6-(dihydrolipoyl)lysine; [Dihydrolipoyllysine-residue acetyltransferase] S-acetyldihydrolipoyllysine

Modules complete in this genome
  C4-dicarboxylic acid cycle, NADP - malic enzyme type (M00172)
  CAM (Crassulacean acid metabolism), dark (M00168)
  Pyruvate oxidation, pyruvate => acetyl-CoA (M00307)
  CAM (Crassulacean acid metabolism), light (M00169)

Related pathways
  Glycolysis / Gluconeogenesis; Citrate cycle (TCA cycle); Fatty acid biosynthesis; Alanine, aspartate and glutamate metabolism; Glycine, serine and threonine metabolism; Valine, leucine and isoleucine biosynthesis; Lysine biosynthesis; Glyoxylate and dicarboxylate metabolism; Propanoate metabolism; Butanoate metabolism; Nicotinate and nicotinamide metabolism
